Organism: Coffea canephora
Source: MapMan bin assignment (PLAZA 5.0)

Component (1):
Cc09_g05860

Component (1):
Cc01_g19270

MapMan bin: RNA processing > RNA modification > tRNA methylation > TRM8-TRM82 tRNA guanosine-methyltransferase complex
Identifier: 16.5.7.3
Parent bin: RNA processing > RNA modification > tRNA methylation
Child terms with annotated genes: RNA processing > RNA modification > tRNA methylation > TRM8-TRM82 tRNA guanosine-methyltransferase complex > component TRM8 (1); RNA processing > RNA modification > tRNA methylation > TRM8-TRM82 tRNA guanosine-methyltransferase complex > component TRM82 (1)
